1-deoxy-D-xylulose 5-phosphate biosynthesis in Lacibacter sediminis

Class: Metabolic intermediate biosynthesis. Proteins placed by automatic annotation (unreviewed entries).

Sub-pathway: 1-deoxy-D-xylulose 5-phosphate from D-glyceraldehyde 3-phosphate and pyruvate
Step 1 of 1: 1-deoxy-D-xylulose-5-phosphate synthase (EC 2.2.1.7). Genes: dxs (H4075_18575, A0A7G5XF05)
  D-glyceraldehyde 3-phosphate + pyruvate + H(+) = 1-deoxy-D-xylulose 5-phosphate + CO2 [RHEA:12605]
